A KEGG organism pathway
Organism: Rhizobium gallicum bv. gallicum (Prokaryotes > Bacteria > Alphaproteobacteria > Rhizobium)
Genes are placed on KEGG's reference pathway by orthology. The organism may not use every step.

[Reactions]
  3-Dehydrosphinganine => Sphinganine. Sphinganine + NADP+ <=> 3-Dehydrosphinganine + NADPH + H+ (R02978, EC 1.1.1.102). Catalysed by 3-dehydrosphinganine reductase: RGR602_CH03062.
  Digalactosylceramide => Galactosylceramide. Digalactosylceramide + H2O <=> Galactosylceramide + D-Galactose (R04019, EC 3.2.1.22). Catalysed by alpha-galactosidase: melA-1 (RGR602_PC00727), melA-2 (RGR602_PC00732).
  Lactosylceramide => Glucosylceramide. Lactosylceramide + H2O <=> Glucosylceramide + D-Galactose (R03355, EC 3.2.1.23). Catalysed by beta-galactosidase: lacZ (RGR602_CH03615).
  Gangliotriaosylceramide-II3 sulfate => Lactosylceramide sulfate. Gangliotriaosylceramide-II3 sulfate + H2O <=> Lactosylceramide sulfate + N-Acetyl-D-galactosamine (R12963, EC 3.2.1.52). Catalysed by hexosaminidase: RGR602_PC01718.
  Globoside => alpha-D-Galactosyl-(1->4)-beta-D-galactosyl-(1->4)-beta-D-glucosyl-(1<->1)-ceramide. alpha-D-Galactosyl-(1->4)-beta-D-galactosyl-(1->4)-beta-D-glucosyl-(1<->1)-ceramide + N-Acetyl-D-galactosamine <=> Globoside + H2O (R04184, EC 3.2.1.52). Catalysed by hexosaminidase: RGR602_PC01718.
  alpha-D-Galactosyl-(1->4)-beta-D-galactosyl-(1->4)-beta-D-glucosyl-(1<->1)-ceramide => Lactosylceramide. alpha-D-Galactosyl-(1->4)-beta-D-galactosyl-(1->4)-beta-D-glucosyl-(1<->1)-ceramide + H2O <=> D-Galactose + Lactosylceramide (R03618, EC 3.2.1.22). Catalysed by alpha-galactosidase: melA-1, melA-2.
  N-Acetyl-D-galactosaminyl-(N-acetylneuraminyl)-D-galactosyl-D-glucosylceramide => GM3. N-Acetyl-D-galactosaminyl-(N-acetylneuraminyl)-D-galactosyl-D-glucosylceramide + H2O <=> GM3 + N-Acetyl-D-galactosamine (R04586, EC 3.2.1.52). Catalysed by hexosaminidase: RGR602_PC01718.
  GA2 => Lactosylceramide. GA2 + H2O <=> Lactosylceramide + N-Acetyl-D-galactosamine (R03492, EC 3.2.1.52). Catalysed by hexosaminidase: RGR602_PC01718.

Name of this pathway: Sphingolipid metabolism - Rhizobium gallicum bv. gallicum
KEGG pathway rga00600
Class: Metabolism > Lipid metabolism
